Phytic acid biosynthesis

Organism: Oryza sativa Indica Group
Source: Plant Reactome R-OSI-9640027; GO: myo-inositol hexakisphosphate biosynthetic process (GO:0010264)

Inferred computationally, by protein orthology, from the curated rice pathway; names of forms and residue numbers follow that pathway's proteins.

Parent pathway: Secondary metabolism
Sub-pathways:
- Phytic acid biosynthesis (lipid-independent)

Participating genes (sub-pathways included) (11): BGIOSGA005351, BGIOSGA011293, BGIOSGA013029, BGIOSGA024247, BGIOSGA031340, IPK2, ITPK1, ITPK2, ITPK3, ITPK4, ITPK6